EMBL GEMs Bacillus acidicola FJAT 2406: Murein Biosynthesis
Organism: Bacillus acidicola FJAT 2406
10 reactions and 5 genes.
The model file names no subsystems; reactions are grouped by the subsystem or pathway that their identifiers have in BiGG, VMH, KEGG or MetaCyc, so a group may be only a fragment of its pathway.

1. Murein D,D-carboxypeptidase (murein5p3p) (periplasm) (MDDCP5pp), EC 3.4.16.4
   H2O + Two linked disacharide pentapeptide and tripeptide murein units (uncrosslinked, middle of chain) -> D-Alanine + Two linked disacharide tetrapeptide and tripeptide murein units (uncrosslinked, middle of chain)  (periplasm)
   Genes: WP_083953077.1

2. Murein polymerizing transglycosylase (MPTG)
   2 Undecaprenyl-diphospho-N-acetylmuramoyl-(N-acetylglucosamine)-L-ala-D-glu-meso-2,6-diaminopimeloyl-D-ala-D-ala [cytosol] -> 2 H+ [cytosol] + 2 Undecaprenyl diphosphate [cytosol] + Two linked disacharide pentapeptide murein units (uncrosslinked, middle of chain) [periplasm]
   Genes: WP_066264825.1 or WP_066267443.1

3. Murein crosslinking transpeptidase 1A:(A2pm->D-ala) (periplasm) (MCTP1App)
   Two linked disacharide pentapeptide murein units (uncrosslinked, middle of chain) -> D-Alanine + Two disacharide linked murein units, pentapeptide crosslinked tetrapeptide (A2pm->D-ala) (middle of chain)  (periplasm)
   Genes: WP_083952970.1 or WP_083953332.1

4. Murein D,D-carboxypeptidase (murein5px4p) (periplasm) (MDDCP1pp), EC 3.4.16.4
   H2O + Two disacharide linked murein units, pentapeptide crosslinked tetrapeptide (A2pm->D-ala) (middle of chain) -> D-Alanine + Two disacharide linked murein units, tetrapeptide corsslinked tetrapeptide (A2pm->D-ala) (middle of chain)  (periplasm)
   Genes: WP_083953077.1

5. Murein crosslinking transpeptidase 1B:(A2pm->A2pm) (periplasm) (MCTP1Bpp)
   Two linked disacharide pentapeptide murein units (uncrosslinked, middle of chain) -> D-Alanyl-D-alanine + Two disacharide linked murein units, pentapeptide corsslinked tripeptide (A2pm->A2pm) (middle of chain)  (periplasm)
   Genes: WP_083952970.1 or WP_083953332.1

6. Murein D,D-carboxypeptidase (murein5p5p) (periplasm) (MDDCP3pp), EC 3.4.16.4
   H2O + Two linked disacharide pentapeptide murein units (uncrosslinked, middle of chain) -> D-Alanine + Two linked disacharide pentapeptide and tetrapeptide murein units (uncrosslinked, middle of chain)  (periplasm)
   Genes: WP_083953077.1

7. Murein D,D-carboxypeptidase (murein5p4p) (periplasm) (MDDCP4pp), EC 3.4.16.4
   H2O + Two linked disacharide pentapeptide and tetrapeptide murein units (uncrosslinked, middle of chain) -> D-Alanine + Two linked disacharide tetrapeptide murein units (uncrosslinked, middle of chain)  (periplasm)
   Genes: WP_083953077.1

8. Murein polymerizing transglycosylase 2 (three linked units) (MPTG2)
   Undecaprenyl-diphospho-N-acetylmuramoyl-(N-acetylglucosamine)-L-ala-D-glu-meso-2,6-diaminopimeloyl-D-ala-D-ala [cytosol] + Two linked disacharide pentapeptide murein units (uncrosslinked, middle of chain) [periplasm] -> H+ [cytosol] + Undecaprenyl diphosphate [cytosol] + Three linked disacharide pentapeptide murein units (uncrosslinked, middle of chain) [periplasm]

9. Murein crosslinking transpeptidase 1A:(A2pm->D-ala) (periplasm) (MCTP2App)
   Three linked disacharide pentapeptide murein units (uncrosslinked, middle of chain) -> 2 D-Alanine + Three disacharide linked murein units (pentapeptide crosslinked tetrapeptide (A2pm->D-ala) tetrapeptide corsslinked tetrapeptide (A2pm->D-ala)) (middle of chain)  (periplasm)
   Genes: WP_083952970.1 or WP_083953332.1

10. Murein D,D-carboxypeptidase (murein5px4px4p) (periplasm) (MDDCP2pp), EC 3.4.16.4
   H2O + Three disacharide linked murein units (pentapeptide crosslinked tetrapeptide (A2pm->D-ala) tetrapeptide corsslinked tetrapeptide (A2pm->D-ala)) (middle of chain) -> D-Alanine + Three disacharide linked murein units (tetrapeptide crosslinked tetrapeptide (A2pm->D-ala) & tetrapeptide corsslinked tetrapeptide (A2pm->D-ala)) (middle of chain)  (periplasm)
   Genes: WP_083953077.1

Genes: WP_083952970.1, WP_083953332.1, WP_083953077.1, WP_066264825.1, WP_066267443.1